Organism: Aliidiomarina halalkaliphila. Proteins placed by automatic annotation (unreviewed entries).

Other members. Genes: lspA (FM042_05485, A0A552X5I6)

Pathway: lipoprotein biosynthesis (signal peptide cleavage) (protein modification) in Aliidiomarina halalkaliphila.
